Target: Xpot
Organism: Rattus norvegicus (translated from human by orthology)
Evidence: text mining, prediction, high-throughput screens or automatic expansion of pathway diagrams; not curated as such by hand
Identifier: A0A8I6AHQ9

Text-mined or predicted regulation:
Transcription factors without a cited paper, each regulates transcription of Xpot: A0A8I5ZPH2, A0A8I6AE94, Six5 [ReMap, DoRothEA confidence D]; A6HTZ6, Myc [ENCODE-proximal]; Atf4 [ARACNe-GTEx, ReMap, DoRothEA confidence C]; E2f4, Egr1, Ets1, Fos, Foxa1, Tfap2c [PAZAR, DoRothEA confidence D]